D-Amino acid metabolism - Polycladomyces abyssicola
KEGG pathway pabs00470
Organism: Polycladomyces abyssicola (Prokaryotes > Bacteria > Bacilli > Polycladomyces)
Derived from the reference map by orthology, which does not show that the pathway is active here.
Class: Metabolism > Metabolism of other amino acids

## Reactions
- D-Ornithine <=> 5-Amino-2-oxopentanoic acid. D-Ornithine + 2-Oxo acid <=> 5-Amino-2-oxopentanoic acid + D-Amino acid (R02459, EC 2.6.1.21). Catalysed by D-alanine transaminase: dat (JIR001_12810).
- D-Arginine <=> 5-Guanidino-2-oxopentanoate. D-Arginine + 2-Oxo acid <=> 5-Guanidino-2-oxopentanoate + D-Amino acid (R02924, EC 2.6.1.21). Catalysed by D-alanine transaminase: dat.
- L-Alanine <=> D-Alanine (R00401, EC 5.1.1.1). Catalysed by alanine racemase: JIR001_02570.
- D-Alanine <=> Pyruvate. D-Alanine + 2-Oxoglutarate <=> Pyruvate + D-Glutamate (R01148, EC 2.6.1.21). Catalysed by D-alanine transaminase: dat.
- D-Alanine => D-Alanyl-D-alanine. ATP + 2 D-Alanine <=> ADP + Orthophosphate + D-Alanyl-D-alanine (R01150, EC 6.3.2.4). Catalysed by D-alanine-D-alanine ligase: JIR001_09970.
- D-Alanine <=> Pyruvate. D-Amino acid + Pyruvate <=> 2-Oxo acid + D-Alanine (R01344, EC 2.6.1.21). Catalysed by D-alanine transaminase: dat.
- D-Glutamine => D-Glutamate. D-Glutamine + H2O <=> D-Glutamate + Ammonia (R01579, EC 3.5.1.2). Catalysed by glutaminase: glsA (JIR001_24290); phosphoribosylformylglycinamidine synthase subunit PurQ / glutaminase: purQ (JIR001_03510).
- D-Glutamate => UDP-N-acetylmuramoyl-L-alanyl-D-glutamate. ATP + UDP-N-acetylmuramoyl-L-alanine + D-Glutamate <=> ADP + Orthophosphate + UDP-N-acetylmuramoyl-L-alanyl-D-glutamate (R02783, EC 6.3.2.9). Catalysed by UDP-N-acetylmuramoylalanine--D-glutamate ligase: murD (JIR001_20340).
- L-Glutamate <=> D-Glutamate (R00260, EC 5.1.1.3). Catalysed by glutamate racemase: racE (JIR001_09850).
- D-Phenylalanine <=> Phenylpyruvate. D-Phenylalanine + 2-Oxoglutarate <=> Phenylpyruvate + D-Glutamate (R01582, EC 2.6.1.21). Catalysed by D-alanine transaminase: dat.
- LL-2,6-Diaminoheptanedioate <=> meso-2,6-Diaminoheptanedioate (R02735, EC 5.1.1.7). Catalysed by diaminopimelate epimerase: JIR001_19910.
- meso-2,6-Diaminoheptanedioate => L-Lysine. meso-2,6-Diaminoheptanedioate <=> L-Lysine + CO2 (R00451, EC 4.1.1.20). Catalysed by diaminopimelate decarboxylase: lysA (JIR001_14710).
- D-Lysine => 6-Amino-2-oxohexanoate. D-Lysine + 2-Oxo acid <=> 6-Amino-2-oxohexanoate + D-Amino acid (R02851, EC 2.6.1.21). Catalysed by D-alanine transaminase: dat.
- D-Lysine <=> (2R,5S)-2,5-Diaminohexanoate (R02852, EC 5.4.3.3). Catalysed by beta-lysine 5,6-aminomutase alpha subunit: JIR001_31220; beta-lysine 5,6-aminomutase beta subunit: JIR001_31210.
